# Efferocytosis - Bordetella trematum
KEGG pathway btrm04148
Organism: Bordetella trematum (Prokaryotes > Bacteria > Betaproteobacteria > Bordetella)
Derived from the reference map by orthology, which does not show that the pathway is active here.
Only part of this genome's gene assignments is listed here.
Class: Cellular Processes > Transport and catabolism

Genes:
  petA (SAMEA390648701088): ubiquinol-cytochrome C reductase iron-sulfur subunit [K00411; EC 7.1.1.8]
  rocF (SAMEA390648701768): arginase [K01476; EC 3.5.3.1]
